Organism: Cladophialophora bantiana CBS 173.52. Proteins placed by automatic annotation (unreviewed entries).

Member: deoxyhypusine monooxygenase (EC 1.14.99.29). Genes: LIA1 (Z519_11858, A0A0D2H9L0)
  [eIF5A protein]-deoxyhypusine + AH2 + O2 = [eIF5A protein]-hypusine + A + H2O [RHEA:14101]

Pathway: eIF5A hypusination (protein modification) in Cladophialophora bantiana CBS 173.52.
